L-isoleucine biosynthesis in Candidatus Brocadia fulgida

Class: Amino-acid biosynthesis. Proteins placed by automatic annotation (unreviewed entries).

Sub-pathway: 2-oxobutanoate from pyruvate
Step 1 of 3: (R)-citramalate synthase (EC 2.3.3.21). Genes: BROFUL_02703 (A0A0M2URY8)
  pyruvate + acetyl-CoA + H2O = (3R)-citramalate + CoA + H(+) [RHEA:19045]

Sub-pathway: L-isoleucine from 2-oxobutanoate
Step 1 of 4: acetolactate synthase (EC 2.2.1.6). Genes: BROFUL_03417 (A0A0M2USE4), BROFUL_02040 (A0A0M2UUF4)
  2 pyruvate + H(+) = (2S)-2-acetolactate + CO2 [RHEA:25249]
Step 2 of 4: ketol-acid reductoisomerase (NADP(+)) (EC 1.1.1.86); ketol-acid reductoisomerase [NAD(P)(+)] (EC 1.1.1.383). Genes: ilvC (BROFUL_02041, A0A0M2UW97)
  (2R)-2,3-dihydroxy-3-methylbutanoate + NADP(+) = (2S)-2-acetolactate + NADPH + H(+) [RHEA:22068]
  (2R,3R)-2,3-dihydroxy-3-methylpentanoate + NADP(+) = (S)-2-ethyl-2-hydroxy-3-oxobutanoate + NADPH + H(+) [RHEA:13493]
Step 3 of 4: dihydroxy-acid dehydratase (EC 4.2.1.9). Genes: ilvD (BROFUL_00695, A0A0M2V037)
  (2R)-2,3-dihydroxy-3-methylbutanoate = 3-methyl-2-oxobutanoate + H2O [RHEA:24809]
  (2R,3R)-2,3-dihydroxy-3-methylpentanoate = (S)-3-methyl-2-oxopentanoate + H2O [RHEA:27694]
Step 4 of 4: branched-chain-amino-acid transaminase (EC 2.6.1.42). Genes: ilvE (BROFUL_01757, A0A0M2UVC0)
  L-isoleucine + 2-oxoglutarate = (S)-3-methyl-2-oxopentanoate + L-glutamate [RHEA:24801]
  L-valine + 2-oxoglutarate = 3-methyl-2-oxobutanoate + L-glutamate [RHEA:24813]
  L-leucine + 2-oxoglutarate = 4-methyl-2-oxopentanoate + L-glutamate [RHEA:18321]
